# Predicted complex CCDC71-PWWP2B-RBBP7-SHPRH
Organism: Homo sapiens
Complex Portal accession: CPX-17618

Components:
- SHPRH (E3 ubiquitin-protein ligase SHPRH, UniProt Q149N8)
- RBBP7 (Histone-binding protein RBBP7, UniProt Q16576)
- PWWP2B (PWWP domain-containing protein 2B, UniProt Q6NUJ5)
- CCDC71 (Coiled-coil domain-containing protein 71, UniProt Q8IV32)

hu.MAP: huMAP3_00429.1
Evidence: machine learning method evidence used in automatic assertion (ECO:0008004)